Coenzyme A biosynthesis in Pseudorhizobium banfieldiae

Class: Cofactor biosynthesis. Proteins placed by automatic annotation (unreviewed entries).

Sub-pathway: CoA from (R)-pantothenate
Step 1 of 5: pantothenate kinase (EC 2.7.1.33). Genes: coaA (NT26_3869, L0NLB4)
  (R)-pantothenate + ATP = (R)-4'-phosphopantothenate + ADP + H(+) [RHEA:16373]
Step 3 of 5: phosphopantothenoylcysteine decarboxylase (EC 4.1.1.36); phosphopantothenate--cysteine ligase (CTP) (EC 6.3.2.5). Genes: coaBC (NT26_4293, L0NLR0)
  N-[(R)-4-phosphopantothenoyl]-L-cysteine + H(+) = (R)-4'-phosphopantetheine + CO2 [RHEA:16793]
  (R)-4'-phosphopantothenate + L-cysteine + CTP = N-[(R)-4-phosphopantothenoyl]-L-cysteine + CMP + diphosphate + H(+) [RHEA:19397]
Step 4 of 5: pantetheine-phosphate adenylyltransferase (EC 2.7.7.3). Genes: kdtB (NT26_1798, L0NGU8)
  (R)-4'-phosphopantetheine + ATP + H(+) = 3'-dephospho-CoA + diphosphate [RHEA:19801]
Step 5 of 5: dephospho-CoA kinase (EC 2.7.1.24). Genes: coaE (NT26_3834, L0NL69)
  3'-dephospho-CoA + ATP = ADP + CoA + H(+) [RHEA:18245]
